Pentose phosphate pathway in Kribbella pittospori

Class: Carbohydrate degradation. Proteins placed by automatic annotation (unreviewed entries).

Sub-pathway: D-glyceraldehyde 3-phosphate and beta-D-fructose 6-phosphate from D-ribose 5-phosphate and D-xylulose 5-phosphate (non-oxidative stage)
Step 2 of 3: transaldolase (EC 2.2.1.2). Genes: tal (E0H73_42620, A0A4R0JPN3)
  D-sedoheptulose 7-phosphate + D-glyceraldehyde 3-phosphate = D-erythrose 4-phosphate + beta-D-fructose 6-phosphate [RHEA:17053]

Sub-pathway: D-ribulose 5-phosphate from D-glucose 6-phosphate (oxidative stage)
Step 1 of 3: glucose-6-phosphate dehydrogenase (NADP(+)) (EC 1.1.1.49); glucose-6-phosphate dehydrogenase [NAD(P)(+)] (EC 1.1.1.363). Genes: zwf (E0H73_42625, A0A4R0JSZ8), zwf (E0H73_35955, A0A4R0KBI6), zwf (E0H73_41885, A0A4V2M869), zwf (E0H73_16130, A0A4V2MB90)
  D-glucose 6-phosphate + NADP(+) = 6-phospho-D-glucono-1,5-lactone + NADPH + H(+) [RHEA:15841]
Step 2 of 3: 6-phosphogluconolactonase (EC 3.1.1.31). Genes: pgl (E0H73_42635, A0A4R0JVK2)
  6-phospho-D-glucono-1,5-lactone + H2O = 6-phospho-D-gluconate + H(+) [RHEA:12556]
Step 3 of 3: phosphogluconate dehydrogenase (NADP(+)-dependent, decarboxylating) (EC 1.1.1.44). Genes: gndA (E0H73_29310, A0A4R0KB22)
  6-phospho-D-gluconate + NADP(+) = D-ribulose 5-phosphate + CO2 + NADPH [RHEA:10116]
